One subsystem of Lachancea_fermentati (Yeast-Species-GEMs, models), a genome-scale metabolic model of Lachancea fermentati: 556 reactions and 33 genes (part 2 of 4).

reaction | equation | compartment | EC | gene rule | PMID
MLCL (2-16:1, 3-16:0, 4-16:1):PC (1-18:1, 2-18:1) acyltransferase, mitochondrial membrane | monolysocardiolipin (2-16:1, 3-16:0, 4-16:1) + phosphatidylcholine (1-18:1, 2-18:1) <-> cardiolipin (1-18:1, 2-16:1, 3-16:0, 4-16:1) + 1-acylglycerophosphocholine (18:1) | mitochondrial membrane | 2.3.1.23 | A0A1G4MES9_LACFM | -
MLCL (2-16:1, 3-16:0, 4-16:1):PC (1-16:0, 2-18:1) acyltransferase, mitochondrial membrane | monolysocardiolipin (2-16:1, 3-16:0, 4-16:1) + phosphatidylcholine (1-16:0, 2-18:1) <-> cardiolipin (1-18:1, 2-16:1, 3-16:0, 4-16:1) + 1-acylglycerophosphocholine (16:0) | mitochondrial membrane | 2.3.1.23 | A0A1G4MES9_LACFM | -
MLCL (2-16:1, 3-16:0, 4-16:1):PC (1-16:1, 2-18:1) acyltransferase, mitochondrial membrane | monolysocardiolipin (2-16:1, 3-16:0, 4-16:1) + phosphatidylcholine (1-16:1, 2-18:1) <-> cardiolipin (1-18:1, 2-16:1, 3-16:0, 4-16:1) + 1-acylglycerophosphocholine (16:1) | mitochondrial membrane | 2.3.1.23 | A0A1G4MES9_LACFM | -
MLCL (2-16:1, 3-18:0, 4-16:1):PC (1-16:1, 2-16:1) acyltransferase, mitochondrial membrane | monolysocardiolipin (2-16:1, 3-18:0, 4-16:1) + phosphatidylcholine (1-16:1, 2-16:1) <-> cardiolipin (1-16:1, 2-16:1, 3-18:0, 4-16:1) + 1-acylglycerophosphocholine (16:1) | mitochondrial membrane | 2.3.1.23 | A0A1G4MES9_LACFM | -
CL (1-16:1, 2-16:1, 3-18:0, 4-16:1) phospholipase (3-position), mitochondrial membrane | H2O + cardiolipin (1-16:1, 2-16:1, 3-18:0, 4-16:1) -> H+ + stearate + monolysocardiolipin (1-16:1, 2-16:1, 4-16:1) | mitochondrial membrane | 3.5.1.- | A0A1G4MIU6_LACFM | -
MLCL (1-16:1, 2-16:1, 4-16:1):PC (1-16:0, 2-18:1) acyltransferase, mitochondrial membrane | monolysocardiolipin (1-16:1, 2-16:1, 4-16:1) + phosphatidylcholine (1-16:0, 2-18:1) <-> cardiolipin (1-16:1, 2-16:1, 3-18:1, 4-16:1) + 1-acylglycerophosphocholine (16:0) | mitochondrial membrane | 2.3.1.23 | A0A1G4MES9_LACFM | -
MLCL (2-16:1, 3-18:1, 4-16:1):PC (1-16:0, 2-16:1) acyltransferase, mitochondrial membrane | monolysocardiolipin (2-16:1, 3-18:1, 4-16:1) + phosphatidylcholine (1-16:0, 2-16:1) <-> cardiolipin (1-16:1, 2-16:1, 3-18:1, 4-16:1) + 1-acylglycerophosphocholine (16:0) | mitochondrial membrane | 2.3.1.23 | A0A1G4MES9_LACFM | -
MLCL (2-16:1, 3-18:1, 4-16:1):PC (1-16:1, 2-16:1) acyltransferase, mitochondrial membrane | monolysocardiolipin (2-16:1, 3-18:1, 4-16:1) + phosphatidylcholine (1-16:1, 2-16:1) <-> cardiolipin (1-16:1, 2-16:1, 3-18:1, 4-16:1) + 1-acylglycerophosphocholine (16:1) | mitochondrial membrane | 2.3.1.23 | A0A1G4MES9_LACFM | -
MLCL (2-16:1, 3-18:1, 4-16:1):PC (1-18:0, 2-16:1) acyltransferase, mitochondrial membrane | monolysocardiolipin (2-16:1, 3-18:1, 4-16:1) + phosphatidylcholine (1-18:0, 2-16:1) <-> cardiolipin (1-16:1, 2-16:1, 3-18:1, 4-16:1) + 1-acylglycerophosphocholine (18:0) | mitochondrial membrane | 2.3.1.23 | A0A1G4MES9_LACFM | -
MLCL (2-16:1, 3-18:1, 4-16:1):PC (1-18:1, 2-16:1) acyltransferase, mitochondrial membrane | monolysocardiolipin (2-16:1, 3-18:1, 4-16:1) + phosphatidylcholine (1-18:1, 2-16:1) <-> cardiolipin (1-16:1, 2-16:1, 3-18:1, 4-16:1) + 1-acylglycerophosphocholine (18:1) | mitochondrial membrane | 2.3.1.23 | A0A1G4MES9_LACFM | -
MLCL (1-16:1, 2-16:1, 4-16:1):PC (1-16:1, 2-18:1) acyltransferase, mitochondrial membrane | monolysocardiolipin (1-16:1, 2-16:1, 4-16:1) + phosphatidylcholine (1-16:1, 2-18:1) <-> cardiolipin (1-16:1, 2-16:1, 3-18:1, 4-16:1) + 1-acylglycerophosphocholine (16:1) | mitochondrial membrane | 2.3.1.23 | A0A1G4MES9_LACFM | -
MLCL (1-16:1, 2-16:1, 4-16:1):PC (1-18:0, 2-18:1) acyltransferase, mitochondrial membrane | monolysocardiolipin (1-16:1, 2-16:1, 4-16:1) + phosphatidylcholine (1-18:0, 2-18:1) <-> cardiolipin (1-16:1, 2-16:1, 3-18:1, 4-16:1) + 1-acylglycerophosphocholine (18:0) | mitochondrial membrane | 2.3.1.23 | A0A1G4MES9_LACFM | -
MLCL (1-16:1, 2-16:1, 4-16:1):PC (1-18:1, 2-18:1) acyltransferase, mitochondrial membrane | monolysocardiolipin (1-16:1, 2-16:1, 4-16:1) + phosphatidylcholine (1-18:1, 2-18:1) <-> cardiolipin (1-16:1, 2-16:1, 3-18:1, 4-16:1) + 1-acylglycerophosphocholine (18:1) | mitochondrial membrane | 2.3.1.23 | A0A1G4MES9_LACFM | -
MLCL (2-16:1, 3-18:0, 4-16:1):PC (1-18:1, 2-16:1) acyltransferase, mitochondrial membrane | monolysocardiolipin (2-16:1, 3-18:0, 4-16:1) + phosphatidylcholine (1-18:1, 2-16:1) <-> cardiolipin (1-16:1, 2-16:1, 3-18:0, 4-16:1) + 1-acylglycerophosphocholine (18:1) | mitochondrial membrane | 2.3.1.23 | A0A1G4MES9_LACFM | -
MLCL (2-16:1, 3-18:0, 4-16:1):PC (1-16:0, 2-16:1) acyltransferase, mitochondrial membrane | monolysocardiolipin (2-16:1, 3-18:0, 4-16:1) + phosphatidylcholine (1-16:0, 2-16:1) <-> cardiolipin (1-16:1, 2-16:1, 3-18:0, 4-16:1) + 1-acylglycerophosphocholine (16:0) | mitochondrial membrane | 2.3.1.23 | A0A1G4MES9_LACFM | -
MLCL (2-16:1, 3-18:0, 4-16:1):PC (1-18:0, 2-16:1) acyltransferase, mitochondrial membrane | monolysocardiolipin (2-16:1, 3-18:0, 4-16:1) + phosphatidylcholine (1-18:0, 2-16:1) <-> cardiolipin (1-16:1, 2-16:1, 3-18:0, 4-16:1) + 1-acylglycerophosphocholine (18:0) | mitochondrial membrane | 2.3.1.23 | A0A1G4MES9_LACFM | -
MLCL (2-16:1, 3-18:0, 4-16:1):PC (1-18:0, 2-18:1) acyltransferase, mitochondrial membrane | monolysocardiolipin (2-16:1, 3-18:0, 4-16:1) + phosphatidylcholine (1-18:0, 2-18:1) <-> cardiolipin (1-18:1, 2-16:1, 3-18:0, 4-16:1) + 1-acylglycerophosphocholine (18:0) | mitochondrial membrane | 2.3.1.23 | A0A1G4MES9_LACFM | -
CL (1-18:1, 2-16:1, 3-18:0, 4-16:1) phospholipase (3-position), mitochondrial membrane | H2O + cardiolipin (1-18:1, 2-16:1, 3-18:0, 4-16:1) -> H+ + stearate + monolysocardiolipin (1-18:1, 2-16:1, 4-16:1) | mitochondrial membrane | 3.5.1.- | A0A1G4MIU6_LACFM | -
MLCL (1-18:1, 2-16:1, 4-16:1):PC (1-16:0, 2-18:1) acyltransferase, mitochondrial membrane | monolysocardiolipin (1-18:1, 2-16:1, 4-16:1) + phosphatidylcholine (1-16:0, 2-18:1) <-> cardiolipin (1-18:1, 2-16:1, 3-18:1, 4-16:1) + 1-acylglycerophosphocholine (16:0) | mitochondrial membrane | 2.3.1.23 | A0A1G4MES9_LACFM | -
MLCL (2-16:1, 3-18:1, 4-16:1):PC (1-16:0, 2-18:1) acyltransferase, mitochondrial membrane | monolysocardiolipin (2-16:1, 3-18:1, 4-16:1) + phosphatidylcholine (1-16:0, 2-18:1) <-> cardiolipin (1-18:1, 2-16:1, 3-18:1, 4-16:1) + 1-acylglycerophosphocholine (16:0) | mitochondrial membrane | 2.3.1.23 | A0A1G4MES9_LACFM | -
MLCL (2-16:1, 3-18:1, 4-16:1):PC (1-16:1, 2-18:1) acyltransferase, mitochondrial membrane | monolysocardiolipin (2-16:1, 3-18:1, 4-16:1) + phosphatidylcholine (1-16:1, 2-18:1) <-> cardiolipin (1-18:1, 2-16:1, 3-18:1, 4-16:1) + 1-acylglycerophosphocholine (16:1) | mitochondrial membrane | 2.3.1.23 | A0A1G4MES9_LACFM | -
MLCL (2-16:1, 3-18:1, 4-16:1):PC (1-18:0, 2-18:1) acyltransferase, mitochondrial membrane | monolysocardiolipin (2-16:1, 3-18:1, 4-16:1) + phosphatidylcholine (1-18:0, 2-18:1) <-> cardiolipin (1-18:1, 2-16:1, 3-18:1, 4-16:1) + 1-acylglycerophosphocholine (18:0) | mitochondrial membrane | 2.3.1.23 | A0A1G4MES9_LACFM | -
MLCL (2-16:1, 3-18:1, 4-16:1):PC (1-18:1, 2-18:1) acyltransferase, mitochondrial membrane | monolysocardiolipin (2-16:1, 3-18:1, 4-16:1) + phosphatidylcholine (1-18:1, 2-18:1) <-> cardiolipin (1-18:1, 2-16:1, 3-18:1, 4-16:1) + 1-acylglycerophosphocholine (18:1) | mitochondrial membrane | 2.3.1.23 | A0A1G4MES9_LACFM | -
MLCL (1-18:1, 2-16:1, 4-16:1):PC (1-16:1, 2-18:1) acyltransferase, mitochondrial membrane | monolysocardiolipin (1-18:1, 2-16:1, 4-16:1) + phosphatidylcholine (1-16:1, 2-18:1) <-> cardiolipin (1-18:1, 2-16:1, 3-18:1, 4-16:1) + 1-acylglycerophosphocholine (16:1) | mitochondrial membrane | 2.3.1.23 | A0A1G4MES9_LACFM | -
MLCL (1-18:1, 2-16:1, 4-16:1):PC (1-18:0, 2-18:1) acyltransferase, mitochondrial membrane | monolysocardiolipin (1-18:1, 2-16:1, 4-16:1) + phosphatidylcholine (1-18:0, 2-18:1) <-> cardiolipin (1-18:1, 2-16:1, 3-18:1, 4-16:1) + 1-acylglycerophosphocholine (18:0) | mitochondrial membrane | 2.3.1.23 | A0A1G4MES9_LACFM | -
MLCL (1-18:1, 2-16:1, 4-16:1):PC (1-18:1, 2-18:1) acyltransferase, mitochondrial membrane | monolysocardiolipin (1-18:1, 2-16:1, 4-16:1) + phosphatidylcholine (1-18:1, 2-18:1) <-> cardiolipin (1-18:1, 2-16:1, 3-18:1, 4-16:1) + 1-acylglycerophosphocholine (18:1) | mitochondrial membrane | 2.3.1.23 | A0A1G4MES9_LACFM | -
MLCL (2-16:1, 3-18:0, 4-16:1):PC (1-18:1, 2-18:1) acyltransferase, mitochondrial membrane | monolysocardiolipin (2-16:1, 3-18:0, 4-16:1) + phosphatidylcholine (1-18:1, 2-18:1) <-> cardiolipin (1-18:1, 2-16:1, 3-18:0, 4-16:1) + 1-acylglycerophosphocholine (18:1) | mitochondrial membrane | 2.3.1.23 | A0A1G4MES9_LACFM | -
MLCL (2-16:1, 3-18:0, 4-16:1):PC (1-16:0, 2-18:1) acyltransferase, mitochondrial membrane | monolysocardiolipin (2-16:1, 3-18:0, 4-16:1) + phosphatidylcholine (1-16:0, 2-18:1) <-> cardiolipin (1-18:1, 2-16:1, 3-18:0, 4-16:1) + 1-acylglycerophosphocholine (16:0) | mitochondrial membrane | 2.3.1.23 | A0A1G4MES9_LACFM | -
MLCL (2-16:1, 3-18:0, 4-16:1):PC (1-16:1, 2-18:1) acyltransferase, mitochondrial membrane | monolysocardiolipin (2-16:1, 3-18:0, 4-16:1) + phosphatidylcholine (1-16:1, 2-18:1) <-> cardiolipin (1-18:1, 2-16:1, 3-18:0, 4-16:1) + 1-acylglycerophosphocholine (16:1) | mitochondrial membrane | 2.3.1.23 | A0A1G4MES9_LACFM | -
MLCL (2-16:1, 3-16:0, 4-18:1):PC (1-16:1, 2-16:1) acyltransferase, mitochondrial membrane | monolysocardiolipin (2-16:1, 3-16:0, 4-18:1) + phosphatidylcholine (1-16:1, 2-16:1) <-> cardiolipin (1-16:1, 2-16:1, 3-16:0, 4-18:1) + 1-acylglycerophosphocholine (16:1) | mitochondrial membrane | 2.3.1.23 | A0A1G4MES9_LACFM | -
CL (1-16:1, 2-16:1, 3-16:0, 4-18:1) phospholipase (3-position), mitochondrial membrane | H2O + cardiolipin (1-16:1, 2-16:1, 3-16:0, 4-18:1) -> H+ + palmitate + monolysocardiolipin (1-16:1, 2-16:1, 4-18:1) | mitochondrial membrane | 3.5.1.- | A0A1G4MIU6_LACFM | -
MLCL (1-16:1, 2-16:1, 4-18:1):PC (1-16:0, 2-16:1) acyltransferase, mitochondrial membrane | monolysocardiolipin (1-16:1, 2-16:1, 4-18:1) + phosphatidylcholine (1-16:0, 2-16:1) <-> cardiolipin (1-16:1, 2-16:1, 3-16:1, 4-18:1) + 1-acylglycerophosphocholine (16:0) | mitochondrial membrane | 2.3.1.23 | A0A1G4MES9_LACFM | -
MLCL (2-16:1, 3-16:1, 4-18:1):PC (1-16:0, 2-16:1) acyltransferase, mitochondrial membrane | monolysocardiolipin (2-16:1, 3-16:1, 4-18:1) + phosphatidylcholine (1-16:0, 2-16:1) <-> cardiolipin (1-16:1, 2-16:1, 3-16:1, 4-18:1) + 1-acylglycerophosphocholine (16:0) | mitochondrial membrane | 2.3.1.23 | A0A1G4MES9_LACFM | -
MLCL (2-16:1, 3-16:1, 4-18:1):PC (1-16:1, 2-16:1) acyltransferase, mitochondrial membrane | monolysocardiolipin (2-16:1, 3-16:1, 4-18:1) + phosphatidylcholine (1-16:1, 2-16:1) <-> cardiolipin (1-16:1, 2-16:1, 3-16:1, 4-18:1) + 1-acylglycerophosphocholine (16:1) | mitochondrial membrane | 2.3.1.23 | A0A1G4MES9_LACFM | -
MLCL (2-16:1, 3-16:1, 4-18:1):PC (1-18:0, 2-16:1) acyltransferase, mitochondrial membrane | monolysocardiolipin (2-16:1, 3-16:1, 4-18:1) + phosphatidylcholine (1-18:0, 2-16:1) <-> cardiolipin (1-16:1, 2-16:1, 3-16:1, 4-18:1) + 1-acylglycerophosphocholine (18:0) | mitochondrial membrane | 2.3.1.23 | A0A1G4MES9_LACFM | -
MLCL (2-16:1, 3-16:1, 4-18:1):PC (1-18:1, 2-16:1) acyltransferase, mitochondrial membrane | monolysocardiolipin (2-16:1, 3-16:1, 4-18:1) + phosphatidylcholine (1-18:1, 2-16:1) <-> cardiolipin (1-16:1, 2-16:1, 3-16:1, 4-18:1) + 1-acylglycerophosphocholine (18:1) | mitochondrial membrane | 2.3.1.23 | A0A1G4MES9_LACFM | -
MLCL (1-16:1, 2-16:1, 4-18:1):PC (1-16:1, 2-16:1) acyltransferase, mitochondrial membrane | monolysocardiolipin (1-16:1, 2-16:1, 4-18:1) + phosphatidylcholine (1-16:1, 2-16:1) <-> cardiolipin (1-16:1, 2-16:1, 3-16:1, 4-18:1) + 1-acylglycerophosphocholine (16:1) | mitochondrial membrane | 2.3.1.23 | A0A1G4MES9_LACFM | -
MLCL (1-16:1, 2-16:1, 4-18:1):PC (1-18:0, 2-16:1) acyltransferase, mitochondrial membrane | monolysocardiolipin (1-16:1, 2-16:1, 4-18:1) + phosphatidylcholine (1-18:0, 2-16:1) <-> cardiolipin (1-16:1, 2-16:1, 3-16:1, 4-18:1) + 1-acylglycerophosphocholine (18:0) | mitochondrial membrane | 2.3.1.23 | A0A1G4MES9_LACFM | -
MLCL (1-16:1, 2-16:1, 4-18:1):PC (1-18:1, 2-16:1) acyltransferase, mitochondrial membrane | monolysocardiolipin (1-16:1, 2-16:1, 4-18:1) + phosphatidylcholine (1-18:1, 2-16:1) <-> cardiolipin (1-16:1, 2-16:1, 3-16:1, 4-18:1) + 1-acylglycerophosphocholine (18:1) | mitochondrial membrane | 2.3.1.23 | A0A1G4MES9_LACFM | -
MLCL (2-16:1, 3-16:0, 4-18:1):PC (1-18:1, 2-16:1) acyltransferase, mitochondrial membrane | monolysocardiolipin (2-16:1, 3-16:0, 4-18:1) + phosphatidylcholine (1-18:1, 2-16:1) <-> cardiolipin (1-16:1, 2-16:1, 3-16:0, 4-18:1) + 1-acylglycerophosphocholine (18:1) | mitochondrial membrane | 2.3.1.23 | A0A1G4MES9_LACFM | -
MLCL (2-16:1, 3-16:0, 4-18:1):PC (1-16:0, 2-16:1) acyltransferase, mitochondrial membrane | monolysocardiolipin (2-16:1, 3-16:0, 4-18:1) + phosphatidylcholine (1-16:0, 2-16:1) <-> cardiolipin (1-16:1, 2-16:1, 3-16:0, 4-18:1) + 1-acylglycerophosphocholine (16:0) | mitochondrial membrane | 2.3.1.23 | A0A1G4MES9_LACFM | -
MLCL (2-16:1, 3-16:0, 4-18:1):PC (1-18:0, 2-16:1) acyltransferase, mitochondrial membrane | monolysocardiolipin (2-16:1, 3-16:0, 4-18:1) + phosphatidylcholine (1-18:0, 2-16:1) <-> cardiolipin (1-16:1, 2-16:1, 3-16:0, 4-18:1) + 1-acylglycerophosphocholine (18:0) | mitochondrial membrane | 2.3.1.23 | A0A1G4MES9_LACFM | -
MLCL (2-16:1, 3-16:0, 4-18:1):PC (1-18:0, 2-18:1) acyltransferase, mitochondrial membrane | monolysocardiolipin (2-16:1, 3-16:0, 4-18:1) + phosphatidylcholine (1-18:0, 2-18:1) <-> cardiolipin (1-18:1, 2-16:1, 3-16:0, 4-18:1) + 1-acylglycerophosphocholine (18:0) | mitochondrial membrane | 2.3.1.23 | A0A1G4MES9_LACFM | -
CL (1-18:1, 2-16:1, 3-16:0, 4-18:1) phospholipase (3-position), mitochondrial membrane | H2O + cardiolipin (1-18:1, 2-16:1, 3-16:0, 4-18:1) -> H+ + palmitate + monolysocardiolipin (1-18:1, 2-16:1, 4-18:1) | mitochondrial membrane | 3.5.1.- | A0A1G4MIU6_LACFM | -
MLCL (1-18:1, 2-16:1, 4-18:1):PC (1-16:0, 2-16:1) acyltransferase, mitochondrial membrane | monolysocardiolipin (1-18:1, 2-16:1, 4-18:1) + phosphatidylcholine (1-16:0, 2-16:1) <-> cardiolipin (1-18:1, 2-16:1, 3-16:1, 4-18:1) + 1-acylglycerophosphocholine (16:0) | mitochondrial membrane | 2.3.1.23 | A0A1G4MES9_LACFM | -
MLCL (2-16:1, 3-16:1, 4-18:1):PC (1-16:0, 2-18:1) acyltransferase, mitochondrial membrane | monolysocardiolipin (2-16:1, 3-16:1, 4-18:1) + phosphatidylcholine (1-16:0, 2-18:1) <-> cardiolipin (1-18:1, 2-16:1, 3-16:1, 4-18:1) + 1-acylglycerophosphocholine (16:0) | mitochondrial membrane | 2.3.1.23 | A0A1G4MES9_LACFM | -
MLCL (2-16:1, 3-16:1, 4-18:1):PC (1-16:1, 2-18:1) acyltransferase, mitochondrial membrane | monolysocardiolipin (2-16:1, 3-16:1, 4-18:1) + phosphatidylcholine (1-16:1, 2-18:1) <-> cardiolipin (1-18:1, 2-16:1, 3-16:1, 4-18:1) + 1-acylglycerophosphocholine (16:1) | mitochondrial membrane | 2.3.1.23 | A0A1G4MES9_LACFM | -
MLCL (2-16:1, 3-16:1, 4-18:1):PC (1-18:0, 2-18:1) acyltransferase, mitochondrial membrane | monolysocardiolipin (2-16:1, 3-16:1, 4-18:1) + phosphatidylcholine (1-18:0, 2-18:1) <-> cardiolipin (1-18:1, 2-16:1, 3-16:1, 4-18:1) + 1-acylglycerophosphocholine (18:0) | mitochondrial membrane | 2.3.1.23 | A0A1G4MES9_LACFM | -
MLCL (2-16:1, 3-16:1, 4-18:1):PC (1-18:1, 2-18:1) acyltransferase, mitochondrial membrane | monolysocardiolipin (2-16:1, 3-16:1, 4-18:1) + phosphatidylcholine (1-18:1, 2-18:1) <-> cardiolipin (1-18:1, 2-16:1, 3-16:1, 4-18:1) + 1-acylglycerophosphocholine (18:1) | mitochondrial membrane | 2.3.1.23 | A0A1G4MES9_LACFM | -
MLCL (1-18:1, 2-16:1, 4-18:1):PC (1-16:1, 2-16:1) acyltransferase, mitochondrial membrane | monolysocardiolipin (1-18:1, 2-16:1, 4-18:1) + phosphatidylcholine (1-16:1, 2-16:1) <-> cardiolipin (1-18:1, 2-16:1, 3-16:1, 4-18:1) + 1-acylglycerophosphocholine (16:1) | mitochondrial membrane | 2.3.1.23 | A0A1G4MES9_LACFM | -
MLCL (1-18:1, 2-16:1, 4-18:1):PC (1-18:0, 2-16:1) acyltransferase, mitochondrial membrane | monolysocardiolipin (1-18:1, 2-16:1, 4-18:1) + phosphatidylcholine (1-18:0, 2-16:1) <-> cardiolipin (1-18:1, 2-16:1, 3-16:1, 4-18:1) + 1-acylglycerophosphocholine (18:0) | mitochondrial membrane | 2.3.1.23 | A0A1G4MES9_LACFM | -
MLCL (1-18:1, 2-16:1, 4-18:1):PC (1-18:1, 2-16:1) acyltransferase, mitochondrial membrane | monolysocardiolipin (1-18:1, 2-16:1, 4-18:1) + phosphatidylcholine (1-18:1, 2-16:1) <-> cardiolipin (1-18:1, 2-16:1, 3-16:1, 4-18:1) + 1-acylglycerophosphocholine (18:1) | mitochondrial membrane | 2.3.1.23 | A0A1G4MES9_LACFM | -
MLCL (2-16:1, 3-16:0, 4-18:1):PC (1-18:1, 2-18:1) acyltransferase, mitochondrial membrane | monolysocardiolipin (2-16:1, 3-16:0, 4-18:1) + phosphatidylcholine (1-18:1, 2-18:1) <-> cardiolipin (1-18:1, 2-16:1, 3-16:0, 4-18:1) + 1-acylglycerophosphocholine (18:1) | mitochondrial membrane | 2.3.1.23 | A0A1G4MES9_LACFM | -
MLCL (2-16:1, 3-16:0, 4-18:1):PC (1-16:0, 2-18:1) acyltransferase, mitochondrial membrane | monolysocardiolipin (2-16:1, 3-16:0, 4-18:1) + phosphatidylcholine (1-16:0, 2-18:1) <-> cardiolipin (1-18:1, 2-16:1, 3-16:0, 4-18:1) + 1-acylglycerophosphocholine (16:0) | mitochondrial membrane | 2.3.1.23 | A0A1G4MES9_LACFM | -
MLCL (2-16:1, 3-16:0, 4-18:1):PC (1-16:1, 2-18:1) acyltransferase, mitochondrial membrane | monolysocardiolipin (2-16:1, 3-16:0, 4-18:1) + phosphatidylcholine (1-16:1, 2-18:1) <-> cardiolipin (1-18:1, 2-16:1, 3-16:0, 4-18:1) + 1-acylglycerophosphocholine (16:1) | mitochondrial membrane | 2.3.1.23 | A0A1G4MES9_LACFM | -
MLCL (2-18:1, 3-16:0, 4-16:1):PC (1-16:1, 2-16:1) acyltransferase, mitochondrial membrane | monolysocardiolipin (2-18:1, 3-16:0, 4-16:1) + phosphatidylcholine (1-16:1, 2-16:1) <-> cardiolipin (1-16:1, 2-18:1, 3-16:0, 4-16:1) + 1-acylglycerophosphocholine (16:1) | mitochondrial membrane | 2.3.1.23 | A0A1G4MES9_LACFM | -
CL (1-16:1, 2-18:1, 3-16:0, 4-16:1) phospholipase (3-position), mitochondrial membrane | H2O + cardiolipin (1-16:1, 2-18:1, 3-16:0, 4-16:1) -> H+ + palmitate + monolysocardiolipin (1-16:1, 2-18:1, 4-16:1) | mitochondrial membrane | 3.5.1.- | A0A1G4MIU6_LACFM | -
MLCL (1-16:1, 2-18:1, 4-16:1):PC (1-16:0, 2-16:1) acyltransferase, mitochondrial membrane | monolysocardiolipin (1-16:1, 2-18:1, 4-16:1) + phosphatidylcholine (1-16:0, 2-16:1) <-> cardiolipin (1-16:1, 2-18:1, 3-16:1, 4-16:1) + 1-acylglycerophosphocholine (16:0) | mitochondrial membrane | 2.3.1.23 | A0A1G4MES9_LACFM | -
MLCL (2-18:1, 3-16:1, 4-16:1):PC (1-16:0, 2-16:1) acyltransferase, mitochondrial membrane | monolysocardiolipin (2-18:1, 3-16:1, 4-16:1) + phosphatidylcholine (1-16:0, 2-16:1) <-> cardiolipin (1-16:1, 2-18:1, 3-16:1, 4-16:1) + 1-acylglycerophosphocholine (16:0) | mitochondrial membrane | 2.3.1.23 | A0A1G4MES9_LACFM | -
MLCL (2-18:1, 3-16:1, 4-16:1):PC (1-16:1, 2-16:1) acyltransferase, mitochondrial membrane | monolysocardiolipin (2-18:1, 3-16:1, 4-16:1) + phosphatidylcholine (1-16:1, 2-16:1) <-> cardiolipin (1-16:1, 2-18:1, 3-16:1, 4-16:1) + 1-acylglycerophosphocholine (16:1) | mitochondrial membrane | 2.3.1.23 | A0A1G4MES9_LACFM | -
MLCL (2-18:1, 3-16:1, 4-16:1):PC (1-18:0, 2-16:1) acyltransferase, mitochondrial membrane | monolysocardiolipin (2-18:1, 3-16:1, 4-16:1) + phosphatidylcholine (1-18:0, 2-16:1) <-> cardiolipin (1-16:1, 2-18:1, 3-16:1, 4-16:1) + 1-acylglycerophosphocholine (18:0) | mitochondrial membrane | 2.3.1.23 | A0A1G4MES9_LACFM | -
MLCL (2-18:1, 3-16:1, 4-16:1):PC (1-18:1, 2-16:1) acyltransferase, mitochondrial membrane | monolysocardiolipin (2-18:1, 3-16:1, 4-16:1) + phosphatidylcholine (1-18:1, 2-16:1) <-> cardiolipin (1-16:1, 2-18:1, 3-16:1, 4-16:1) + 1-acylglycerophosphocholine (18:1) | mitochondrial membrane | 2.3.1.23 | A0A1G4MES9_LACFM | -
MLCL (1-16:1, 2-18:1, 4-16:1):PC (1-16:1, 2-16:1) acyltransferase, mitochondrial membrane | monolysocardiolipin (1-16:1, 2-18:1, 4-16:1) + phosphatidylcholine (1-16:1, 2-16:1) <-> cardiolipin (1-16:1, 2-18:1, 3-16:1, 4-16:1) + 1-acylglycerophosphocholine (16:1) | mitochondrial membrane | 2.3.1.23 | A0A1G4MES9_LACFM | -
MLCL (1-16:1, 2-18:1, 4-16:1):PC (1-18:0, 2-16:1) acyltransferase, mitochondrial membrane | monolysocardiolipin (1-16:1, 2-18:1, 4-16:1) + phosphatidylcholine (1-18:0, 2-16:1) <-> cardiolipin (1-16:1, 2-18:1, 3-16:1, 4-16:1) + 1-acylglycerophosphocholine (18:0) | mitochondrial membrane | 2.3.1.23 | A0A1G4MES9_LACFM | -
MLCL (1-16:1, 2-18:1, 4-16:1):PC (1-18:1, 2-16:1) acyltransferase, mitochondrial membrane | monolysocardiolipin (1-16:1, 2-18:1, 4-16:1) + phosphatidylcholine (1-18:1, 2-16:1) <-> cardiolipin (1-16:1, 2-18:1, 3-16:1, 4-16:1) + 1-acylglycerophosphocholine (18:1) | mitochondrial membrane | 2.3.1.23 | A0A1G4MES9_LACFM | -
MLCL (2-18:1, 3-16:0, 4-16:1):PC (1-18:1, 2-16:1) acyltransferase, mitochondrial membrane | monolysocardiolipin (2-18:1, 3-16:0, 4-16:1) + phosphatidylcholine (1-18:1, 2-16:1) <-> cardiolipin (1-16:1, 2-18:1, 3-16:0, 4-16:1) + 1-acylglycerophosphocholine (18:1) | mitochondrial membrane | 2.3.1.23 | A0A1G4MES9_LACFM | -
MLCL (2-18:1, 3-16:0, 4-16:1):PC (1-16:0, 2-16:1) acyltransferase, mitochondrial membrane | monolysocardiolipin (2-18:1, 3-16:0, 4-16:1) + phosphatidylcholine (1-16:0, 2-16:1) <-> cardiolipin (1-16:1, 2-18:1, 3-16:0, 4-16:1) + 1-acylglycerophosphocholine (16:0) | mitochondrial membrane | 2.3.1.23 | A0A1G4MES9_LACFM | -
MLCL (2-18:1, 3-16:0, 4-16:1):PC (1-18:0, 2-16:1) acyltransferase, mitochondrial membrane | monolysocardiolipin (2-18:1, 3-16:0, 4-16:1) + phosphatidylcholine (1-18:0, 2-16:1) <-> cardiolipin (1-16:1, 2-18:1, 3-16:0, 4-16:1) + 1-acylglycerophosphocholine (18:0) | mitochondrial membrane | 2.3.1.23 | A0A1G4MES9_LACFM | -
MLCL (2-18:1, 3-16:0, 4-16:1):PC (1-18:0, 2-18:1) acyltransferase, mitochondrial membrane | monolysocardiolipin (2-18:1, 3-16:0, 4-16:1) + phosphatidylcholine (1-18:0, 2-18:1) <-> 1-acylglycerophosphocholine (18:0) + cardiolipin (1-18:1, 2-18:1, 3-16:0, 4-16:1) | mitochondrial membrane | 2.3.1.23 | A0A1G4MES9_LACFM | -
MLCL (2-18:1, 3-16:1, 4-16:1):PC (1-18:0, 2-18:1) acyltransferase, mitochondrial membrane | monolysocardiolipin (2-18:1, 3-16:1, 4-16:1) + phosphatidylcholine (1-18:0, 2-18:1) <-> 1-acylglycerophosphocholine (18:0) + cardiolipin (1-18:1, 2-18:1, 3-16:1, 4-16:1) | mitochondrial membrane | 2.3.1.23 | A0A1G4MES9_LACFM | -
MLCL (2-18:1, 3-18:0, 4-16:1):PC (1-18:0, 2-16:1) acyltransferase, mitochondrial membrane | monolysocardiolipin (2-18:1, 3-18:0, 4-16:1) + phosphatidylcholine (1-18:0, 2-16:1) <-> cardiolipin (1-16:1, 2-18:1, 3-18:0, 4-16:1) + 1-acylglycerophosphocholine (18:0) | mitochondrial membrane | 2.3.1.23 | A0A1G4MES9_LACFM | -
CL (1-16:1, 2-18:1, 3-18:0, 4-16:1) phospholipase (3-position), mitochondrial membrane | H2O + cardiolipin (1-16:1, 2-18:1, 3-18:0, 4-16:1) -> H+ + stearate + monolysocardiolipin (1-16:1, 2-18:1, 4-16:1) | mitochondrial membrane | 3.5.1.- | A0A1G4MIU6_LACFM | -
MLCL (1-16:1, 2-18:1, 4-16:1):PC (1-16:0, 2-18:1) acyltransferase, mitochondrial membrane | monolysocardiolipin (1-16:1, 2-18:1, 4-16:1) + phosphatidylcholine (1-16:0, 2-18:1) <-> cardiolipin (1-16:1, 2-18:1, 3-18:1, 4-16:1) + 1-acylglycerophosphocholine (16:0) | mitochondrial membrane | 2.3.1.23 | A0A1G4MES9_LACFM | -
MLCL (2-18:1, 3-18:1, 4-16:1):PC (1-16:0, 2-16:1) acyltransferase, mitochondrial membrane | monolysocardiolipin (2-18:1, 3-18:1, 4-16:1) + phosphatidylcholine (1-16:0, 2-16:1) <-> cardiolipin (1-16:1, 2-18:1, 3-18:1, 4-16:1) + 1-acylglycerophosphocholine (16:0) | mitochondrial membrane | 2.3.1.23 | A0A1G4MES9_LACFM | -
MLCL (2-18:1, 3-18:1, 4-16:1):PC (1-16:1, 2-16:1) acyltransferase, mitochondrial membrane | monolysocardiolipin (2-18:1, 3-18:1, 4-16:1) + phosphatidylcholine (1-16:1, 2-16:1) <-> cardiolipin (1-16:1, 2-18:1, 3-18:1, 4-16:1) + 1-acylglycerophosphocholine (16:1) | mitochondrial membrane | 2.3.1.23 | A0A1G4MES9_LACFM | -
MLCL (2-18:1, 3-18:1, 4-16:1):PC (1-18:0, 2-16:1) acyltransferase, mitochondrial membrane | monolysocardiolipin (2-18:1, 3-18:1, 4-16:1) + phosphatidylcholine (1-18:0, 2-16:1) <-> cardiolipin (1-16:1, 2-18:1, 3-18:1, 4-16:1) + 1-acylglycerophosphocholine (18:0) | mitochondrial membrane | 2.3.1.23 | A0A1G4MES9_LACFM | -
MLCL (2-18:1, 3-18:1, 4-16:1):PC (1-18:1, 2-16:1) acyltransferase, mitochondrial membrane | monolysocardiolipin (2-18:1, 3-18:1, 4-16:1) + phosphatidylcholine (1-18:1, 2-16:1) <-> cardiolipin (1-16:1, 2-18:1, 3-18:1, 4-16:1) + 1-acylglycerophosphocholine (18:1) | mitochondrial membrane | 2.3.1.23 | A0A1G4MES9_LACFM | -
MLCL (1-16:1, 2-18:1, 4-16:1):PC (1-16:1, 2-18:1) acyltransferase, mitochondrial membrane | monolysocardiolipin (1-16:1, 2-18:1, 4-16:1) + phosphatidylcholine (1-16:1, 2-18:1) <-> cardiolipin (1-16:1, 2-18:1, 3-18:1, 4-16:1) + 1-acylglycerophosphocholine (16:1) | mitochondrial membrane | 2.3.1.23 | A0A1G4MES9_LACFM | -
MLCL (1-16:1, 2-18:1, 4-16:1):PC (1-18:0, 2-18:1) acyltransferase, mitochondrial membrane | monolysocardiolipin (1-16:1, 2-18:1, 4-16:1) + phosphatidylcholine (1-18:0, 2-18:1) <-> cardiolipin (1-16:1, 2-18:1, 3-18:1, 4-16:1) + 1-acylglycerophosphocholine (18:0) | mitochondrial membrane | 2.3.1.23 | A0A1G4MES9_LACFM | -
MLCL (1-16:1, 2-18:1, 4-16:1):PC (1-18:1, 2-18:1) acyltransferase, mitochondrial membrane | monolysocardiolipin (1-16:1, 2-18:1, 4-16:1) + phosphatidylcholine (1-18:1, 2-18:1) <-> cardiolipin (1-16:1, 2-18:1, 3-18:1, 4-16:1) + 1-acylglycerophosphocholine (18:1) | mitochondrial membrane | 2.3.1.23 | A0A1G4MES9_LACFM | -
MLCL (2-18:1, 3-16:0, 4-16:1):PC (1-18:1, 2-18:1) acyltransferase, mitochondrial membrane | monolysocardiolipin (2-18:1, 3-16:0, 4-16:1) + phosphatidylcholine (1-18:1, 2-18:1) <-> 1-acylglycerophosphocholine (18:1) + cardiolipin (1-18:1, 2-18:1, 3-16:0, 4-16:1) | mitochondrial membrane | 2.3.1.23 | A0A1G4MES9_LACFM | -
MLCL (2-18:1, 3-16:1, 4-16:1):PC (1-18:1, 2-18:1) acyltransferase, mitochondrial membrane | monolysocardiolipin (2-18:1, 3-16:1, 4-16:1) + phosphatidylcholine (1-18:1, 2-18:1) <-> 1-acylglycerophosphocholine (18:1) + cardiolipin (1-18:1, 2-18:1, 3-16:1, 4-16:1) | mitochondrial membrane | 2.3.1.23 | A0A1G4MES9_LACFM | -
MLCL (2-18:1, 3-18:0, 4-16:1):PC (1-18:1, 2-16:1) acyltransferase, mitochondrial membrane | monolysocardiolipin (2-18:1, 3-18:0, 4-16:1) + phosphatidylcholine (1-18:1, 2-16:1) <-> cardiolipin (1-16:1, 2-18:1, 3-18:0, 4-16:1) + 1-acylglycerophosphocholine (18:1) | mitochondrial membrane | 2.3.1.23 | A0A1G4MES9_LACFM | -
MLCL (2-18:1, 3-18:0, 4-16:1):PC (1-16:0, 2-16:1) acyltransferase, mitochondrial membrane | monolysocardiolipin (2-18:1, 3-18:0, 4-16:1) + phosphatidylcholine (1-16:0, 2-16:1) <-> cardiolipin (1-16:1, 2-18:1, 3-18:0, 4-16:1) + 1-acylglycerophosphocholine (16:0) | mitochondrial membrane | 2.3.1.23 | A0A1G4MES9_LACFM | -
MLCL (2-18:1, 3-18:0, 4-16:1):PC (1-16:1, 2-16:1) acyltransferase, mitochondrial membrane | monolysocardiolipin (2-18:1, 3-18:0, 4-16:1) + phosphatidylcholine (1-16:1, 2-16:1) <-> cardiolipin (1-16:1, 2-18:1, 3-18:0, 4-16:1) + 1-acylglycerophosphocholine (16:1) | mitochondrial membrane | 2.3.1.23 | A0A1G4MES9_LACFM | -
MLCL (2-18:1, 3-16:0, 4-16:1):PC (1-16:1, 2-18:1) acyltransferase, mitochondrial membrane | monolysocardiolipin (2-18:1, 3-16:0, 4-16:1) + phosphatidylcholine (1-16:1, 2-18:1) <-> 1-acylglycerophosphocholine (16:1) + cardiolipin (1-18:1, 2-18:1, 3-16:0, 4-16:1) | mitochondrial membrane | 2.3.1.23 | A0A1G4MES9_LACFM | -
MLCL (2-18:1, 3-16:1, 4-16:1):PC (1-16:1, 2-18:1) acyltransferase, mitochondrial membrane | monolysocardiolipin (2-18:1, 3-16:1, 4-16:1) + phosphatidylcholine (1-16:1, 2-18:1) <-> 1-acylglycerophosphocholine (16:1) + cardiolipin (1-18:1, 2-18:1, 3-16:1, 4-16:1) | mitochondrial membrane | 2.3.1.23 | A0A1G4MES9_LACFM | -
MLCL (2-18:1, 3-18:0, 4-16:1):PC (1-16:1, 2-18:1) acyltransferase, mitochondrial membrane | monolysocardiolipin (2-18:1, 3-18:0, 4-16:1) + phosphatidylcholine (1-16:1, 2-18:1) <-> 1-acylglycerophosphocholine (16:1) + cardiolipin (1-18:1, 2-18:1, 3-18:0, 4-16:1) | mitochondrial membrane | 2.3.1.23 | A0A1G4MES9_LACFM | -
MLCL (2-18:1, 3-18:1, 4-16:1):PC (1-16:1, 2-18:1) acyltransferase, mitochondrial membrane | monolysocardiolipin (2-18:1, 3-18:1, 4-16:1) + phosphatidylcholine (1-16:1, 2-18:1) <-> 1-acylglycerophosphocholine (16:1) + cardiolipin (1-18:1, 2-18:1, 3-18:1, 4-16:1) | mitochondrial membrane | 2.3.1.23 | A0A1G4MES9_LACFM | -
MLCL (2-18:1, 3-16:0, 4-18:1):PC (1-16:1, 2-16:1) acyltransferase, mitochondrial membrane | monolysocardiolipin (2-18:1, 3-16:0, 4-18:1) + phosphatidylcholine (1-16:1, 2-16:1) <-> cardiolipin (1-16:1, 2-18:1, 3-16:0, 4-18:1) + 1-acylglycerophosphocholine (16:1) | mitochondrial membrane | 2.3.1.23 | A0A1G4MES9_LACFM | -
CL (1-16:1, 2-18:1, 3-16:0, 4-18:1) phospholipase (3-position), mitochondrial membrane | H2O + cardiolipin (1-16:1, 2-18:1, 3-16:0, 4-18:1) -> H+ + palmitate + monolysocardiolipin (1-16:1, 2-18:1, 4-18:1) | mitochondrial membrane | 3.5.1.- | A0A1G4MIU6_LACFM | -
MLCL (1-16:1, 2-18:1, 4-18:1):PC (1-16:0, 2-16:1) acyltransferase, mitochondrial membrane | monolysocardiolipin (1-16:1, 2-18:1, 4-18:1) + phosphatidylcholine (1-16:0, 2-16:1) <-> cardiolipin (1-16:1, 2-18:1, 3-16:1, 4-18:1) + 1-acylglycerophosphocholine (16:0) | mitochondrial membrane | 2.3.1.23 | A0A1G4MES9_LACFM | -
MLCL (2-18:1, 3-16:1, 4-18:1):PC (1-16:0, 2-16:1) acyltransferase, mitochondrial membrane | monolysocardiolipin (2-18:1, 3-16:1, 4-18:1) + phosphatidylcholine (1-16:0, 2-16:1) <-> cardiolipin (1-16:1, 2-18:1, 3-16:1, 4-18:1) + 1-acylglycerophosphocholine (16:0) | mitochondrial membrane | 2.3.1.23 | A0A1G4MES9_LACFM | -
MLCL (2-18:1, 3-16:1, 4-18:1):PC (1-16:1, 2-16:1) acyltransferase, mitochondrial membrane | monolysocardiolipin (2-18:1, 3-16:1, 4-18:1) + phosphatidylcholine (1-16:1, 2-16:1) <-> cardiolipin (1-16:1, 2-18:1, 3-16:1, 4-18:1) + 1-acylglycerophosphocholine (16:1) | mitochondrial membrane | 2.3.1.23 | A0A1G4MES9_LACFM | -
MLCL (2-18:1, 3-16:1, 4-18:1):PC (1-18:0, 2-16:1) acyltransferase, mitochondrial membrane | monolysocardiolipin (2-18:1, 3-16:1, 4-18:1) + phosphatidylcholine (1-18:0, 2-16:1) <-> cardiolipin (1-16:1, 2-18:1, 3-16:1, 4-18:1) + 1-acylglycerophosphocholine (18:0) | mitochondrial membrane | 2.3.1.23 | A0A1G4MES9_LACFM | -
MLCL (2-18:1, 3-16:1, 4-18:1):PC (1-18:1, 2-16:1) acyltransferase, mitochondrial membrane | monolysocardiolipin (2-18:1, 3-16:1, 4-18:1) + phosphatidylcholine (1-18:1, 2-16:1) <-> cardiolipin (1-16:1, 2-18:1, 3-16:1, 4-18:1) + 1-acylglycerophosphocholine (18:1) | mitochondrial membrane | 2.3.1.23 | A0A1G4MES9_LACFM | -
MLCL (1-16:1, 2-18:1, 4-18:1):PC (1-16:1, 2-16:1) acyltransferase, mitochondrial membrane | monolysocardiolipin (1-16:1, 2-18:1, 4-18:1) + phosphatidylcholine (1-16:1, 2-16:1) <-> cardiolipin (1-16:1, 2-18:1, 3-16:1, 4-18:1) + 1-acylglycerophosphocholine (16:1) | mitochondrial membrane | 2.3.1.23 | A0A1G4MES9_LACFM | -
MLCL (1-16:1, 2-18:1, 4-18:1):PC (1-18:0, 2-16:1) acyltransferase, mitochondrial membrane | monolysocardiolipin (1-16:1, 2-18:1, 4-18:1) + phosphatidylcholine (1-18:0, 2-16:1) <-> cardiolipin (1-16:1, 2-18:1, 3-16:1, 4-18:1) + 1-acylglycerophosphocholine (18:0) | mitochondrial membrane | 2.3.1.23 | A0A1G4MES9_LACFM | -
MLCL (1-16:1, 2-18:1, 4-18:1):PC (1-18:1, 2-16:1) acyltransferase, mitochondrial membrane | monolysocardiolipin (1-16:1, 2-18:1, 4-18:1) + phosphatidylcholine (1-18:1, 2-16:1) <-> cardiolipin (1-16:1, 2-18:1, 3-16:1, 4-18:1) + 1-acylglycerophosphocholine (18:1) | mitochondrial membrane | 2.3.1.23 | A0A1G4MES9_LACFM | -
MLCL (2-18:1, 3-18:0, 4-16:1):PC (1-18:1, 2-18:1) acyltransferase, mitochondrial membrane | monolysocardiolipin (2-18:1, 3-18:0, 4-16:1) + phosphatidylcholine (1-18:1, 2-18:1) <-> 1-acylglycerophosphocholine (18:1) + cardiolipin (1-18:1, 2-18:1, 3-18:0, 4-16:1) | mitochondrial membrane | 2.3.1.23 | A0A1G4MES9_LACFM | -
MLCL (2-18:1, 3-18:1, 4-16:1):PC (1-18:1, 2-18:1) acyltransferase, mitochondrial membrane | monolysocardiolipin (2-18:1, 3-18:1, 4-16:1) + phosphatidylcholine (1-18:1, 2-18:1) <-> 1-acylglycerophosphocholine (18:1) + cardiolipin (1-18:1, 2-18:1, 3-18:1, 4-16:1) | mitochondrial membrane | 2.3.1.23 | A0A1G4MES9_LACFM | -
MLCL (2-18:1, 3-16:0, 4-18:1):PC (1-18:1, 2-16:1) acyltransferase, mitochondrial membrane | monolysocardiolipin (2-18:1, 3-16:0, 4-18:1) + phosphatidylcholine (1-18:1, 2-16:1) <-> cardiolipin (1-16:1, 2-18:1, 3-16:0, 4-18:1) + 1-acylglycerophosphocholine (18:1) | mitochondrial membrane | 2.3.1.23 | A0A1G4MES9_LACFM | -
MLCL (2-18:1, 3-16:0, 4-18:1):PC (1-16:0, 2-16:1) acyltransferase, mitochondrial membrane | monolysocardiolipin (2-18:1, 3-16:0, 4-18:1) + phosphatidylcholine (1-16:0, 2-16:1) <-> cardiolipin (1-16:1, 2-18:1, 3-16:0, 4-18:1) + 1-acylglycerophosphocholine (16:0) | mitochondrial membrane | 2.3.1.23 | A0A1G4MES9_LACFM | -
MLCL (2-18:1, 3-16:0, 4-18:1):PC (1-18:0, 2-16:1) acyltransferase, mitochondrial membrane | monolysocardiolipin (2-18:1, 3-16:0, 4-18:1) + phosphatidylcholine (1-18:0, 2-16:1) <-> cardiolipin (1-16:1, 2-18:1, 3-16:0, 4-18:1) + 1-acylglycerophosphocholine (18:0) | mitochondrial membrane | 2.3.1.23 | A0A1G4MES9_LACFM | -
MLCL (2-18:1, 3-18:0, 4-16:1):PC (1-18:0, 2-18:1) acyltransferase, mitochondrial membrane | monolysocardiolipin (2-18:1, 3-18:0, 4-16:1) + phosphatidylcholine (1-18:0, 2-18:1) <-> 1-acylglycerophosphocholine (18:0) + cardiolipin (1-18:1, 2-18:1, 3-18:0, 4-16:1) | mitochondrial membrane | 2.3.1.23 | A0A1G4MES9_LACFM | -
MLCL (2-18:1, 3-18:1, 4-16:1):PC (1-18:0, 2-18:1) acyltransferase, mitochondrial membrane | monolysocardiolipin (2-18:1, 3-18:1, 4-16:1) + phosphatidylcholine (1-18:0, 2-18:1) <-> 1-acylglycerophosphocholine (18:0) + cardiolipin (1-18:1, 2-18:1, 3-18:1, 4-16:1) | mitochondrial membrane | 2.3.1.23 | A0A1G4MES9_LACFM | -
MLCL (2-18:1, 3-16:0, 4-18:1):PC (1-18:0, 2-18:1) acyltransferase, mitochondrial membrane | monolysocardiolipin (2-18:1, 3-16:0, 4-18:1) + phosphatidylcholine (1-18:0, 2-18:1) <-> 1-acylglycerophosphocholine (18:0) + cardiolipin (1-18:1, 2-18:1, 3-16:0, 4-18:1) | mitochondrial membrane | 2.3.1.23 | A0A1G4MES9_LACFM | -
MLCL (2-18:1, 3-16:1, 4-18:1):PC (1-18:0, 2-18:1) acyltransferase, mitochondrial membrane | monolysocardiolipin (2-18:1, 3-16:1, 4-18:1) + phosphatidylcholine (1-18:0, 2-18:1) <-> 1-acylglycerophosphocholine (18:0) + cardiolipin (1-18:1, 2-18:1, 3-16:1, 4-18:1) | mitochondrial membrane | 2.3.1.23 | A0A1G4MES9_LACFM | -
MLCL (1-16:0, 2-16:1, 4-16:1):PC (1-18:0, 2-16:1) acyltransferase, mitochondrial membrane | monolysocardiolipin (1-16:0, 2-16:1, 4-16:1) + phosphatidylcholine (1-18:0, 2-16:1) <-> cardiolipin (1-16:0, 2-16:1, 3-16:1, 4-16:1) + 1-acylglycerophosphocholine (18:0) | mitochondrial membrane | 2.3.1.23 | A0A1G4MES9_LACFM | -
CL (1-16:0, 2-16:1, 3-16:1, 4-16:1) phospholipase (1-position), mitochondrial membrane | H2O + cardiolipin (1-16:0, 2-16:1, 3-16:1, 4-16:1) -> H+ + palmitate + monolysocardiolipin (2-16:1, 3-16:1, 4-16:1) | mitochondrial membrane | 3.5.1.- | A0A1G4MIU6_LACFM | -
MLCL (1-16:0, 2-16:1, 4-16:1):PC (1-16:0, 2-16:1) acyltransferase, mitochondrial membrane | monolysocardiolipin (1-16:0, 2-16:1, 4-16:1) + phosphatidylcholine (1-16:0, 2-16:1) <-> cardiolipin (1-16:0, 2-16:1, 3-16:1, 4-16:1) + 1-acylglycerophosphocholine (16:0) | mitochondrial membrane | 2.3.1.23 | A0A1G4MES9_LACFM | -
MLCL (1-16:0, 2-16:1, 4-16:1):PC (1-16:1, 2-16:1) acyltransferase, mitochondrial membrane | monolysocardiolipin (1-16:0, 2-16:1, 4-16:1) + phosphatidylcholine (1-16:1, 2-16:1) <-> cardiolipin (1-16:0, 2-16:1, 3-16:1, 4-16:1) + 1-acylglycerophosphocholine (16:1) | mitochondrial membrane | 2.3.1.23 | A0A1G4MES9_LACFM | -
MLCL (1-16:0, 2-16:1, 4-16:1):PC (1-18:1, 2-16:1) acyltransferase, mitochondrial membrane | monolysocardiolipin (1-16:0, 2-16:1, 4-16:1) + phosphatidylcholine (1-18:1, 2-16:1) <-> cardiolipin (1-16:0, 2-16:1, 3-16:1, 4-16:1) + 1-acylglycerophosphocholine (18:1) | mitochondrial membrane | 2.3.1.23 | A0A1G4MES9_LACFM | -
MLCL (2-18:1, 3-16:0, 4-18:1):PC (1-18:1, 2-18:1) acyltransferase, mitochondrial membrane | monolysocardiolipin (2-18:1, 3-16:0, 4-18:1) + phosphatidylcholine (1-18:1, 2-18:1) <-> 1-acylglycerophosphocholine (18:1) + cardiolipin (1-18:1, 2-18:1, 3-16:0, 4-18:1) | mitochondrial membrane | 2.3.1.23 | A0A1G4MES9_LACFM | -
MLCL (2-18:1, 3-16:1, 4-18:1):PC (1-18:1, 2-18:1) acyltransferase, mitochondrial membrane | monolysocardiolipin (2-18:1, 3-16:1, 4-18:1) + phosphatidylcholine (1-18:1, 2-18:1) <-> 1-acylglycerophosphocholine (18:1) + cardiolipin (1-18:1, 2-18:1, 3-16:1, 4-18:1) | mitochondrial membrane | 2.3.1.23 | A0A1G4MES9_LACFM | -
MLCL (1-16:0, 2-16:1, 4-16:1):PC (1-18:1, 2-18:1) acyltransferase, mitochondrial membrane | monolysocardiolipin (1-16:0, 2-16:1, 4-16:1) + phosphatidylcholine (1-18:1, 2-18:1) <-> cardiolipin (1-16:0, 2-16:1, 3-18:1, 4-16:1) + 1-acylglycerophosphocholine (18:1) | mitochondrial membrane | 2.3.1.23 | A0A1G4MES9_LACFM | -

Subsystem: Glycerophospholipid metabolism